AGORA2 Klebsiella pneumoniae ERR2221297: Cell wall biosynthesis
Organism: Klebsiella pneumoniae ERR2221297
34 reactions and 23 genes.
Reactions are grouped by the subsystem they have in other AGORA2 strains.

- Ethanolamine -> Acetaldehyde + Ammonium in the cytoplasm. Ethanolamine ammonia-lyase (EC 4.3.1.7), encoded by ERR2221297.contigs.RAST.CDS.4771 or ERR2221297.contigs.RAST.CDS.4012 or ERR2221297.contigs.RAST.CDS.4772 or ERR2221297.contigs.RAST.CDS.4011.
- Acetyl-CoA + D-Glucosamine 1-phosphate -> N-Acetyl-D-glucosamine 1-phosphate + CoA + H+ in the cytoplasm. glucosamine-1-phosphate N-acetyltransferase (EC 2.3.1.157), encoded by ERR2221297.contigs.RAST.CDS.399 and ERR2221297.contigs.RAST.CDS.399.
- ATP + Ammonium + Undecaprenyl-diphospho-N-acetylmuramoyl-(N-acetylglucosamine)-L-alanyl-D-glutamyl-L-lysyl-D-alanyl-D-alanine -> ADP + H+ + phosphate + Undecaprenyl-diphospho-N-acetylmuramoyl-(N-acetylglucosamine)-L-alanyl-D-glutaminyl-L-lysyl-D-alanyl-D-alanine in the cytoplasm. glutamine synthetase (uaaAgld) (EC 6.3.1.2), encoded by ERR2221297.contigs.RAST.CDS.2180.
- Glycerol 3-phosphate + fa6coa,Iso-C16:0 CoA Isohexadecanoyl-CoA <-> 1-hexadecanoyl-sn-glycerol 3-phosphate + CoA in the cytoplasm. Hexadecanoyl(palmitoyl)-glycerol-3-phosphate O-acyltransferase, encoded by ERR2221297.contigs.RAST.CDS.3047 or (ERR2221297.contigs.RAST.CDS.2066 and ERR2221297.contigs.RAST.CDS.2287).
- D-Glucosamine 1-phosphate <-> D-Glucosamine 6-phosphate in the cytoplasm. phosphoglucosamine mutase (EC 5.4.2.10), encoded by ERR2221297.contigs.RAST.CDS.1700.
- Glycerol 3-phosphate + Stearoyl-CoA (n-C18:0CoA) -> 1-octadecanoyl-sn-glycerol 3-phosphate + CoA in the cytoplasm. Stearoyl-glycerol-3-phosphate O-acyltransferase, encoded by ERR2221297.contigs.RAST.CDS.3047 or (ERR2221297.contigs.RAST.CDS.2287 and ERR2221297.contigs.RAST.CDS.2066).
- Glycerol 3-phosphate + Tetradecanoyl-CoA (n-C14:0CoA) <-> 1-tetradecanoyl-sn-glycerol 3-phosphate + CoA in the cytoplasm. Tetradecanoyl-CoA(myristoyl)-glycerol-3-phosphate O-acyltransferase, encoded by ERR2221297.contigs.RAST.CDS.3047 or (ERR2221297.contigs.RAST.CDS.2066 and ERR2221297.contigs.RAST.CDS.2287).
- dTDP-4-dehydro-6-deoxy-alpha-D-glucose(2-) + L-glutamate -> 2-Oxoglutarate + dTDP-4-amino-4,6-dideoxy-D-galactose in the cytoplasm. dTDP-4-amino-4,6-dideoxy-D-glucose transaminase (EC 2.6.1.59), encoded by ERR2221297.contigs.RAST.CDS.672.
- Acetyl-CoA + dTDP-4-amino-4,6-dideoxy-D-galactose -> CoA + dTDP-4-acetamido-4,6-dideoxy-D-galactose + H+ in the cytoplasm. dTDP-4-amino-4,6-dideoxy-D-glucose acetyltransferase (EC 2.3.1.210), encoded by ERR2221297.contigs.RAST.CDS.673.
- dTDP-4-dehydro-6-deoxy-alpha-D-glucose(2-) -> dTDP-4-dehydro-6-deoxy-L-mannose(2-) in the cytoplasm. DTDP-4-Dehydrorhamnose 3, 5-Epimerase (EC 5.1.3.13), no gene assigned.
- Myristoyllipoteichoic acid (n=24), linked, unsubstituted + 24 UDP-N-acetyl-alpha-D-glucosamine(2-) <-> 24 H+ + Myristoyllipoteichoic acid (n=24), linked, N-acetyl-D-glucosamine + 24 UDP in the cytoplasm. myristoyl-lipoteichoic acid synthesis (n=24), linked, N-acetylglucosamine substituted (EC 2.7.8.-), encoded by ERR2221297.contigs.RAST.CDS.679.
- Palmitoyllipoteichoic acid (n=24), linked, unsubstituted + 24 UDP-N-acetyl-alpha-D-glucosamine(2-) <-> 24 H+ + Palmitoyllipoteichoic acid (n=24), linked, N-acetyl-D-glucosamine + 24 UDP in the cytoplasm. palmitoyl-lipoteichoic acid synthesis (n=24), linked, N-acetylglucosamine substituted (EC 2.7.8.-), encoded by ERR2221297.contigs.RAST.CDS.679.
- Stearoyllipoteichoic acid (n=24), linked, unsubstituted + 24 UDP-N-acetyl-alpha-D-glucosamine(2-) <-> 24 H+ + Stearoyllipoteichoic acid (n=24), linked, N-acetyl-D-glucosamine + 24 UDP in the cytoplasm. stearoyl-lipoteichoic acid synthesis (n=24), linked, N-acetylglucosamine substituted (EC 2.7.8.-), encoded by ERR2221297.contigs.RAST.CDS.679.
- Anteisopentadecanoyllipoteichoic acid (n=24), linked, unsubstituted + 24 UDP-N-acetyl-alpha-D-glucosamine(2-) <-> Anteisopentadecanoyllipoteichoic acid (n=24), linked, N-acetyl-D-glucosamine + 24 H+ + 24 UDP in the cytoplasm. anteisopentadecanoyl-lipoteichoic acid synthesis (n=24), linked, N-acetylglucosamine substituted (EC 2.7.8.-), encoded by ERR2221297.contigs.RAST.CDS.679.
- Anteisoheptadecanoyllipoteichoic acid (n=24), linked, unsubstituted + 24 UDP-N-acetyl-alpha-D-glucosamine(2-) <-> Anteisoheptadecanoyllipoteichoic acid (n=24), linked, N-acetyl-D-glucosamine + 24 H+ + 24 UDP in the cytoplasm. anteisoheptadecanoyl-lipoteichoic acid synthesis (n=24), linked, N-acetylglucosamine substituted (EC 2.7.8.-), encoded by ERR2221297.contigs.RAST.CDS.679.
- Isotetradecanoyllipoteichoic acid (n=24), linked, unsubstituted + 24 UDP-N-acetyl-alpha-D-glucosamine(2-) <-> 24 H+ + Isotetradecanoyllipoteichoic acid (n=24), linked, N-acetyl-D-glucosamine + 24 UDP in the cytoplasm. isotetradecanoyl-lipoteichoic acid synthesis (n=24), linked, N-acetylglucosamine substituted (EC 2.7.8.-), encoded by ERR2221297.contigs.RAST.CDS.679.
- Isopentadecanoyllipoteichoic acid (n=24), linked, unsubstituted + 24 UDP-N-acetyl-alpha-D-glucosamine(2-) <-> 24 H+ + Isopentadecanoyllipoteichoic acid (n=24), linked, N-acetyl-D-glucosamine + 24 UDP in the cytoplasm. isopentadecanoyl-lipoteichoic acid synthesis (n=24), linked, N-acetylglucosamine substituted (EC 2.7.8.-), encoded by ERR2221297.contigs.RAST.CDS.679.
- Isohexadecanoyllipoteichoic acid (n=24), linked, unsubstituted + 24 UDP-N-acetyl-alpha-D-glucosamine(2-) <-> 24 H+ + Isohexadecanoyllipoteichoic acid (n=24), linked, N-acetyl-D-glucosamine + 24 UDP in the cytoplasm. isohexadecanoyl-lipoteichoic acid synthesis (n=24), linked, N-acetylglucosamine substituted (EC 2.7.8.-), encoded by ERR2221297.contigs.RAST.CDS.679.
- Isoheptadecanoyllipoteichoic acid (n=24), linked, unsubstituted + 24 UDP-N-acetyl-alpha-D-glucosamine(2-) <-> 24 H+ + Isoheptadecanoyllipoteichoic acid (n=24), linked, N-acetyl-D-glucosamine + 24 UDP in the cytoplasm. isoheptadecanoyl-lipoteichoic acid synthesis (n=24), linked, N-acetylglucosamine substituted (EC 2.7.8.-), encoded by ERR2221297.contigs.RAST.CDS.679.
- H+ + NADPH + UDP-N-acetyl-3-O-(1-carboxyvinyl)-D-glucosamine -> NADP+ + UDP-N-acetylmuramate in the cytoplasm. UDP-N-acetylenolpyruvoylglucosamine reductase (EC 1.1.1.158), encoded by ERR2221297.contigs.RAST.CDS.44.
- L-alanine + ATP + UDP-N-acetylmuramate -> ADP + H+ + phosphate + UDP-N-acetylmuramoyl-L-alanine in the cytoplasm. UDP-N-acetylmuramoyl-L-alanine synthetase (EC 6.3.2.8), encoded by ERR2221297.contigs.RAST.CDS.1303.
- ATP + D-Glutamate + UDP-N-acetylmuramoyl-L-alanine -> ADP + H+ + phosphate + UDP-N-acetylmuramoyl-L-alanyl-D-glutamate in the cytoplasm. UDP-N-acetylmuramoyl-L-alanyl-D-glutamate synthetase (EC 6.3.2.9), encoded by ERR2221297.contigs.RAST.CDS.1300.
- meso-2,6-Diaminoheptanedioate + ATP + UDP-N-acetylmuramoyl-L-alanyl-D-glutamate -> ADP + H+ + phosphate + UDP-N-acetylmuramoyl-L-alanyl-D-gamma-glutamyl-meso-2,6-diaminopimelate in the cytoplasm. UDP-N-acetylmuramoyl-L-alanyl-D-glutamyl-meso-2,6-diaminopimelate synthetase (EC 6.3.2.13), encoded by ERR2221297.contigs.RAST.CDS.1297.
- D-Alanyl-D-alanine + ATP + UDP-N-acetylmuramoyl-L-alanyl-D-gamma-glutamyl-meso-2,6-diaminopimelate -> ADP + H+ + phosphate + UDP-N-acetylmuramoyl-L-alanyl-D-glutamyl-meso-2,6-diaminopimeloyl-D-alanyl-D-alanine in the cytoplasm. UDP-N-acetylmuramoyl-L-alanyl-D-glutamyl-meso-2,6-diaminopimeloyl-D-alanyl-D-alanine synthetase (EC 6.3.2.15), no gene assigned.
- Undecaprenyl phosphate + UDP-N-acetylmuramoyl-L-alanyl-D-glutamyl-meso-2,6-diaminopimeloyl-D-alanyl-D-alanine -> Undecaprenyl-diphospho-N-acetylmuramoyl-L-alanyl-D-glutamyl-meso-2,6-diaminopimeloyl-D-alanyl-D-alanine + UMP in the cytoplasm. phospho-N-acetylmuramoyl-pentapeptide-transferase (meso-2,6-diaminopimelate) (EC 2.7.8.13), encoded by ERR2221297.contigs.RAST.CDS.1299.
- UDP-N-acetyl-alpha-D-glucosamine(2-) + Undecaprenyl-diphospho-N-acetylmuramoyl-L-alanyl-D-glutamyl-meso-2,6-diaminopimeloyl-D-alanyl-D-alanine -> H+ + Undecaprenyl-diphospho-N-acetylmuramoyl-(N-acetylglucosamine)-L-ala-D-glu-meso-2,6-diaminopimeloyl-D-ala-D-ala + UDP in the cytoplasm. UDP-N-acetylglucosamine-N-acetylmuramyl-(pentapeptide)pyrophosphoryl-undecaprenol N-acetylglucosamine transferase (EC 2.4.1.227), encoded by ERR2221297.contigs.RAST.CDS.1302.
- ATP + Ammonium + Undecaprenyl-diphospho-N-acetylmuramoyl-(N-acetylglucosamine)-L-ala-D-glu-meso-2,6-diaminopimeloyl-D-ala-D-ala -> ADP + H+ + phosphate + Undecaprenyl-diphospho-N-acetylmuramoyl-(N-acetylglucosamine)-L-alanyl-D-glutaminyl-meso-2,6-diaminopimeloyl-D-alanyl-D-alanine in the cytoplasm. glutamine synthetase (uaagmda) (EC 6.3.1.2), encoded by ERR2221297.contigs.RAST.CDS.2180.
- Peptidoglycan polymer (n-1 subunits) + H+ + Undecaprenyl-diphospho-N-acetylmuramoyl-(N-acetylglucosamine)-L-ala-D-glu-meso-2,6-diaminopimeloyl-D-ala-D-ala -> Peptidoglycan polymer (n subunits) + CO2 + Undecaprenyl diphosphate in the cytoplasm. Peptidoglycan subunit synthesis, encoded by ERR2221297.contigs.RAST.CDS.1379 or ERR2221297.contigs.RAST.CDS.4460.
- H2O + Undecaprenyl diphosphate -> H+ + phosphate + Undecaprenyl phosphate in the cytoplasm. undecaprenyl-diphosphatase (EC 3.6.1.27), encoded by ERR2221297.contigs.RAST.CDS.2285.
- UDP-N-acetyl-alpha-D-glucosamine(2-) + Undecaprenyl phosphate -> UMP + Undecaprenyl diphospho N-acetyl-glucosamine in the cytoplasm. UDP-N-acetylglucosamine:undecaprenylphosphate N-acetylglucosamine -1-phosphate transferase (EC 2.7.8.33), encoded by ERR2221297.contigs.RAST.CDS.679.
- UDP-N-acetylmuramoyl-L-alanyl-gamma-D-glutamyl-L-lysyl-D-alanyl-D-alanine + Undecaprenyl phosphate -> Undecaprenyl-diphospho-N-acetylmuramoyl-L-alanyl-gamma-D-glutamyl-L-lysyl-D-alanyl-D-alanine + UMP in the cytoplasm. phospho-N-acetylmuramoyl-pentapeptide-transferase (gamma-glutamate) (EC 2.7.8.13), encoded by ERR2221297.contigs.RAST.CDS.1299.
- Undecaprenyl-diphospho-N-acetylmuramoyl-L-alanyl-gamma-D-glutamyl-L-lysyl-D-alanyl-D-alanine + UDP-N-acetyl-alpha-D-glucosamine(2-) -> H+ + Undecaprenyl-diphospho-N-acetylmuramoyl-(N-acetylglucosamine)-L-alanyl-gamma-D-glutamyl-L-lysyl-D-alanyl-D-alanine + UDP in the cytoplasm. UDP-N-acetylglucosamine-N-acetylmuramyl-(pentapeptide)pyrophosphoryl-undecaprenol N-acetylglucosamine transferase (EC 2.4.1.227), encoded by ERR2221297.contigs.RAST.CDS.1302.
- ATP + Ammonium + Undecaprenyl-diphospho-N-acetylmuramoyl-(N-acetylglucosamine)-L-alanyl-gamma-D-glutamyl-L-lysyl-D-alanyl-D-alanine -> ADP + H+ + phosphate + Undecaprenyl-diphospho-N-acetylmuramoyl-(N-acetylglucosamine)-L-alanyl-D-isoglutaminyl-L-lysyl-D-alanyl-D-alanine in the cytoplasm. glutamine synthetase (uaaGgla) (EC 6.3.1.2), encoded by ERR2221297.contigs.RAST.CDS.2180.
- Farnesyl diphosphate + 8 Isopentenyl diphosphate -> 8 Diphosphate + Undecaprenyl diphosphate in the cytoplasm. Undecaprenyl diphosphate synthase (EC 2.5.1.31), encoded by ERR2221297.contigs.RAST.CDS.1402.